Chorismate biosynthesis in Geodermatophilus saharensis

Class: Metabolic intermediate biosynthesis. Proteins placed by automatic annotation (unreviewed entries).

Sub-pathway: chorismate from D-erythrose 4-phosphate and phosphoenolpyruvate
Step 1 of 7: 3-deoxy-7-phosphoheptulonate synthase (EC 2.5.1.54). Genes: SAMN04488107_1199 (A0A239BHK6), SAMN04488107_3954 (A0A239HR55)
  D-erythrose 4-phosphate + phosphoenolpyruvate + H2O = 7-phospho-2-dehydro-3-deoxy-D-arabino-heptonate + phosphate [RHEA:14717]
Step 2 of 7: 3-dehydroquinate synthase (EC 4.2.3.4). Genes: aroB (SAMN04488107_3150, A0A239FVN2)
  7-phospho-2-dehydro-3-deoxy-D-arabino-heptonate = 3-dehydroquinate + phosphate [RHEA:21968]
Step 3 of 7: 3-dehydroquinate dehydratase (EC 4.2.1.10). Genes: aroQ (SAMN04488107_3149, A0A239FUR9)
  3-dehydroquinate = 3-dehydroshikimate + H2O [RHEA:21096]
Step 5 of 7: shikimate kinase (EC 2.7.1.71). Genes: aroK (SAMN04488107_3151, A0A239FW15)
  shikimate + ATP = 3-phosphoshikimate + ADP + H(+) [RHEA:13121]
Step 6 of 7: 3-phosphoshikimate 1-carboxyvinyltransferase (EC 2.5.1.19). Genes: aroA (SAMN04488107_0581, A0A239A627)
  3-phosphoshikimate + phosphoenolpyruvate = 5-O-(1-carboxyvinyl)-3-phosphoshikimate + phosphate [RHEA:21256]
Step 7 of 7: chorismate synthase (EC 4.2.3.5). Genes: aroC (SAMN04488107_3152, A0A239FW52)
  5-O-(1-carboxyvinyl)-3-phosphoshikimate = chorismate + phosphate [RHEA:21020]
